Tetrahydrofolate interconversion in Bordetella pertussis 18323

Class: One-carbon metabolism. Proteins placed by automatic annotation (unreviewed entries).

Member: glycine hydroxymethyltransferase (EC 2.1.2.1). Genes: glyA (BN118_2863, A0A0T7CRX3)
  (6R)-5,10-methylene-5,6,7,8-tetrahydrofolate + glycine + H2O = (6S)-5,6,7,8-tetrahydrofolate + L-serine [RHEA:15481]
Member: methylenetetrahydrofolate reductase (NADH) (EC 1.5.1.54); methylenetetrahydrofolate reductase [NAD(P)H] (EC 1.5.1.20). Genes: BN118_3210 (A0A0T7CSK9)
  (6S)-5-methyl-5,6,7,8-tetrahydrofolate + NAD(+) = (6R)-5,10-methylene-5,6,7,8-tetrahydrofolate + NADH + H(+) [RHEA:19821]
Member: methylenetetrahydrofolate dehydrogenase (NADP(+)) (EC 1.5.1.5); methenyltetrahydrofolate cyclohydrolase (EC 3.5.4.9). Genes: folD (BN118_1329, A0A0T7CMP3), folD (BN118_1504, A0A0T7CN32)
  (6R)-5,10-methylene-5,6,7,8-tetrahydrofolate + NADP(+) = (6R)-5,10-methenyltetrahydrofolate + NADPH [RHEA:22812]
  (6R)-5,10-methenyltetrahydrofolate + H2O = (6R)-10-formyltetrahydrofolate + H(+) [RHEA:23700]
